A KEGG organism pathway
Organism: Pantoea phytobeneficialis (Prokaryotes > Bacteria > Enterobacteria > Pantoea)
Projected from a reference pathway through KEGG orthologs, so not all of it need apply to this organism.

Reaction sequence 1:
(1) Nitrate <=> Nitrite. Nitrite + Acceptor + H2O <=> Nitrate + Reduced acceptor (R00798, EC 1.7.99.-). Catalysed by assimilatory nitrate reductase catalytic subunit: CTZ24_17055; nitrate reductase (cytochrome): CTZ24_14235; nitrate reductase (cytochrome), electron transfer subunit: napB (CTZ24_14240).
(2) Nitrite => Ammonia. Ammonia + 3 NAD+ + 2 H2O <=> Nitrite + 3 NADH + 3 H+ (R00787, EC 1.7.1.15, 1.7.1.4). Catalysed by nitrite reductase [NAD(P)H]: nirD (CTZ24_17050); nitrite reductase (NADH) large subunit: CTZ24_18725; nitrite reductase (NADH) small subunit: nirD (CTZ24_18730). Alternatively: Ammonia + 3 NADP+ + 2 H2O <=> Nitrite + 3 NADPH + 3 H+ (R00789, EC 1.7.1.4). Catalysed by nitrite reductase [NAD(P)H]: nirD.

Further reactions:
  Nitrogen => Ammonia. 16 ATP + Nitrogen + 8 Reduced ferredoxin + 8 H+ + 16 H2O <=> 16 Orthophosphate + 16 ADP + 8 Oxidized ferredoxin + 2 Ammonia + Hydrogen (R05185, EC 1.18.6.1). Catalysed by nitrogenase molybdenum-iron protein alpha chain: nifD (CTZ24_25090); nitrogenase iron protein NifH: nifH (CTZ24_25085); nitrogenase molybdenum-iron protein beta chain: nifK (CTZ24_25095).
  Nitrate => Nitrite. 2 Ferrocytochrome + Nitrate <=> 2 Ferricytochrome + Nitrite + H2O (R03071, EC 1.9.6.1). Catalysed by nitrate reductase (cytochrome): CTZ24_14235.
  Ammonia => L-Glutamine. ATP + L-Glutamate + Ammonia <=> ADP + Orthophosphate + L-Glutamine (R00253, EC 6.3.1.2). Catalysed by glutamine synthetase: glnT (CTZ24_08395), glnA (CTZ24_20040), CTZ24_25420.
  L-Glutamate <=> Ammonia. L-Glutamate + NAD+ + H2O <=> 2-Oxoglutarate + Ammonia + NADH + H+ (R00243, EC 1.4.1.3). Catalysed by glutamate dehydrogenase (NAD(P)+): CTZ24_22350.
  L-Glutamate <=> Ammonia. L-Glutamate + NADP+ + H2O <=> 2-Oxoglutarate + Ammonia + NADPH + H+ (R00248, EC 1.4.1.13, 1.4.1.3). Catalysed by glutamate dehydrogenase (NAD(P)+): CTZ24_22350; glutamate synthase (NADPH) large chain: CTZ24_02360.
  L-Glutamine => L-Glutamate. 2 L-Glutamate + NADP+ <=> L-Glutamine + 2-Oxoglutarate + NADPH + H+ (R00114, EC 1.4.1.13). Catalysed by glutamate synthase (NADPH) large chain: CTZ24_02360.
  CO2 => HCO3-. HCO3- + H+ <=> CO2 + H2O (R10092, EC 4.2.1.1). Catalysed by carbonic anhydrase: CTZ24_06580, CTZ24_17645, CTZ24_24915.
  Hydroxylamine => Ammonia. Ammonia + NAD+ + H2O <=> Hydroxylamine + NADH + H+ (R00143, EC 1.7.99.1). Catalysed by hydroxylamine reductase: CTZ24_22835.
  Nitrile => Ammonia. Nitrile + 2 H2O <=> Carboxylate + Ammonia (R00540, EC 3.5.5.1). Catalysed by nitrilase: CTZ24_09990, CTZ24_25605.

Other genes on the map:
  CTZ24_17035: nitrate/bicarbonate ABC transporter substrate-binding protein [K15576]
  ntrB (CTZ24_17040): nitrate ABC transporter, permease protein [K15577]
  CTZ24_17045: nitrate ABC transporter ATP-binding protein [K15578; EC 7.3.2.4]

The pathway described above: Nitrogen metabolism - Pantoea phytobeneficialis
KEGG pathway ppho00910
Class: Metabolism > Energy metabolism

Modules complete in this genome:
  Assimilatory nitrate reduction, nitrate => ammonia (M00531)
  Dissimilatory nitrate reduction, nitrate => ammonia (M00530)
  Nitrogen fixation, nitrogen => ammonia (M00175)
